L-isoleucine biosynthesis in Anaplasma marginale str. Florida

Class: Amino-acid biosynthesis. Proteins placed by automatic annotation (unreviewed entries).

Sub-pathway: L-isoleucine from 2-oxobutanoate
Step 2 of 4: ketol-acid reductoisomerase (NADP(+)) (EC 1.1.1.86); ketol-acid reductoisomerase [NAD(P)(+)] (EC 1.1.1.383). Genes: ilvC (AMF_990, B9KHA4)
  (2R)-2,3-dihydroxy-3-methylbutanoate + NADP(+) = (2S)-2-acetolactate + NADPH + H(+) [RHEA:22068]
